Carbohydrate-active enzymes of one genome, by CAZy family (locus or protein name [GenBank protein]).
Glycoside Hydrolases (GH) in 60 proteins; GlycosylTransferases (GT) in 66 proteins; Carbohydrate Esterases (CE) in 2 proteins; Auxiliary Activitys (AA) in 7 proteins; Carbohydrate-Binding Modules (CBM) in 15 proteins

GH5
  PACBIOSEQ_LOCUS4590 [CAC9940772.1]
  PACBIOSEQ_LOCUS3605 [CAC9937341.1]
  PACBIOSEQ_LOCUS1329 [CAC9927343.1]
  PACBIOSEQ_LOCUS316 [CAC9922932.1]
  PACBIOSEQ_LOCUS6175 [CAC9946401.1]
GH13
  PACBIOSEQ_LOCUS577 (fragment) [CAC9923988.1]
  PACBIOSEQ_LOCUS3223 [CAC9935525.1]
  PACBIOSEQ_LOCUS2035 [CAC9930476.1]
  PACBIOSEQ_LOCUS1637 [CAC9928798.1]
  PACBIOSEQ_LOCUS2031 [CAC9930452.1]
  PACBIOSEQ_LOCUS5782 (fragment) [CAC9945174.1]
  PACBIOSEQ_LOCUS3209 [CAC9935499.1]
  PACBIOSEQ_LOCUS2428 [CAC9932077.1]
  PACBIOSEQ_LOCUS3215 [CAC9935511.1]
  PACBIOSEQ_LOCUS5783 (fragment) [CAC9945178.1]
GH13+GH133
  PACBIOSEQ_LOCUS6928 [CAC9949072.1]
GH15
  PACBIOSEQ_LOCUS1714 [CAC9929246.1]
GH16
  PACBIOSEQ_LOCUS6893 [CAC9948952.1]
  PACBIOSEQ_LOCUS3041 [CAC9934832.1]
  PACBIOSEQ_LOCUS3100 [CAC9935027.1]
GH17
  PACBIOSEQ_LOCUS3204 [CAC9935482.1]
  PACBIOSEQ_LOCUS2855 [CAC9934031.1]
  PACBIOSEQ_LOCUS5282 [CAC9943258.1]
  PACBIOSEQ_LOCUS3201 [CAC9935467.1]
GH18
  PACBIOSEQ_LOCUS1451 [CAC9927827.1]
GH18+CBM19
  PACBIOSEQ_LOCUS4574 [CAC9940726.1]
GH28
  PACBIOSEQ_LOCUS3813 [CAC9938074.1]
GH31
  PACBIOSEQ_LOCUS507 [CAC9923696.1]
GH32
  PACBIOSEQ_LOCUS1644 [CAC9928838.1]
GH37
  PACBIOSEQ_LOCUS255 [CAC9922688.1]
  PACBIOSEQ_LOCUS1040 [CAC9926209.1]
GH38
  PACBIOSEQ_LOCUS2703 [CAC9933306.1]
GH47
  PACBIOSEQ_LOCUS3790 [CAC9937980.1]
  PACBIOSEQ_LOCUS4323 [CAC9939946.1]
  PACBIOSEQ_LOCUS3542 [CAC9937067.1]
GH63
  PACBIOSEQ_LOCUS2856 [CAC9934036.1]
GH65
  PACBIOSEQ_LOCUS6746 [CAC9948442.1]
GH72
  PACBIOSEQ_LOCUS5925 [CAC9945589.1]
  PACBIOSEQ_LOCUS5180 [CAC9942889.1]
  PACBIOSEQ_LOCUS5805 [CAC9945266.1]
GH72+CBM43
  PACBIOSEQ_LOCUS5285 [CAC9943270.1]
  PACBIOSEQ_LOCUS4644 [CAC9940919.1]
GH76
  PACBIOSEQ_LOCUS5204 [CAC9942983.1]
  PACBIOSEQ_LOCUS4032 [CAC9938834.1]
GH81
  PACBIOSEQ_LOCUS4413 [CAC9940227.1]
  PACBIOSEQ_LOCUS5746 [CAC9944870.1]
GH132
  PACBIOSEQ_LOCUS5589 [CAC9944352.1]
  PACBIOSEQ_LOCUS1926 [CAC9930042.1]
  PACBIOSEQ_LOCUS5211 [CAC9943004.1]
  PACBIOSEQ_LOCUS1687 [CAC9929093.1]
  PACBIOSEQ_LOCUS4131 [CAC9939172.1]
GHnc
  PACBIOSEQ_LOCUS1101 [CAC9926469.1]
  PACBIOSEQ_LOCUS345 [CAC9923039.1]
  PACBIOSEQ_LOCUS5161 [CAC9942814.1]
  PACBIOSEQ_LOCUS1610 [CAC9928513.1]
  PACBIOSEQ_LOCUS608 [CAC9924084.1]
GT1
  PACBIOSEQ_LOCUS4464 [CAC9940404.1]
  PACBIOSEQ_LOCUS337 [CAC9923006.1]
  PACBIOSEQ_LOCUS2831 [CAC9933917.1]
GT2
  PACBIOSEQ_LOCUS6471 [CAC9947624.1]
  PACBIOSEQ_LOCUS278 [CAC9922793.1]
  PACBIOSEQ_LOCUS5463 [CAC9943939.1]
  PACBIOSEQ_LOCUS6927 [CAC9949069.1]
GT3
  PACBIOSEQ_LOCUS4541 [CAC9940643.1]
  PACBIOSEQ_LOCUS2516 [CAC9932518.1]
GT4
  PACBIOSEQ_LOCUS5607 [CAC9944420.1]
  PACBIOSEQ_LOCUS2804 [CAC9933790.1]
  PACBIOSEQ_LOCUS6527 [CAC9947738.1]
GT8
  PACBIOSEQ_LOCUS1950 [CAC9930090.1]
  PACBIOSEQ_LOCUS6316 [CAC9946916.1]
  PACBIOSEQ_LOCUS4146 [CAC9939231.1]
GT15
  PACBIOSEQ_LOCUS479 [CAC9923590.1]
  PACBIOSEQ_LOCUS5634 [CAC9944486.1]
  PACBIOSEQ_LOCUS4149 [CAC9939241.1]
  PACBIOSEQ_LOCUS6072 [CAC9946044.1]
  PACBIOSEQ_LOCUS1732 [CAC9929312.1]
  PACBIOSEQ_LOCUS6658 [CAC9948124.1]
  PACBIOSEQ_LOCUS472 [CAC9923554.1]
  PACBIOSEQ_LOCUS1568 [CAC9928349.1]
  PACBIOSEQ_LOCUS1952 [CAC9930094.1]
GT20
  PACBIOSEQ_LOCUS398 [CAC9923244.1]
  PACBIOSEQ_LOCUS4818 [CAC9941754.1]
  PACBIOSEQ_LOCUS5230 [CAC9943068.1]
  PACBIOSEQ_LOCUS1122 [CAC9926561.1]
GT22
  PACBIOSEQ_LOCUS6130 [CAC9946243.1]
  PACBIOSEQ_LOCUS5438 [CAC9943886.1]
  PACBIOSEQ_LOCUS5703 [CAC9944722.1]
  PACBIOSEQ_LOCUS2717 [CAC9933392.1]
GT24
  PACBIOSEQ_LOCUS6333 [CAC9946984.1]
GT32
  PACBIOSEQ_LOCUS6654 [CAC9948106.1]
  PACBIOSEQ_LOCUS2844 [CAC9933966.1]
  PACBIOSEQ_LOCUS3733 [CAC9937760.1]
  PACBIOSEQ_LOCUS434 [CAC9923387.1]
GT33
  PACBIOSEQ_LOCUS380 [CAC9923171.1]
GT34
  PACBIOSEQ_LOCUS1312 [CAC9927276.1]
  PACBIOSEQ_LOCUS1996 [CAC9930256.1]
GT35
  PACBIOSEQ_LOCUS6895 [CAC9948956.1]
GT39
  PACBIOSEQ_LOCUS6317 [CAC9946920.1]
  PACBIOSEQ_LOCUS3114 [CAC9935072.1]
  PACBIOSEQ_LOCUS1381 [CAC9927525.1]
  PACBIOSEQ_LOCUS938 [CAC9925731.1]
  PACBIOSEQ_LOCUS56 [CAC9921873.1]
  PACBIOSEQ_LOCUS937 [CAC9925726.1]
  PACBIOSEQ_LOCUS3804 [CAC9938038.1]
GT48
  PACBIOSEQ_LOCUS4642 [CAC9940911.1]
  PACBIOSEQ_LOCUS5283 [CAC9943260.1]
  PACBIOSEQ_LOCUS2920 [CAC9934374.1]
GT57
  PACBIOSEQ_LOCUS5964 [CAC9945686.1]
  PACBIOSEQ_LOCUS6038 [CAC9945920.1]
GT58
  PACBIOSEQ_LOCUS160 [CAC9922293.1]
GT59
  PACBIOSEQ_LOCUS3147 [CAC9935206.1]
GT62
  PACBIOSEQ_LOCUS2098 [CAC9930859.1]
  PACBIOSEQ_LOCUS6661 [CAC9948134.1]
  PACBIOSEQ_LOCUS4801 [CAC9941692.1]
GT66
  PACBIOSEQ_LOCUS2861 [CAC9934062.1]
GT71
  PACBIOSEQ_LOCUS270 [CAC9922753.1]
  PACBIOSEQ_LOCUS1817 [CAC9929653.1]
  PACBIOSEQ_LOCUS5739 [CAC9944842.1]
  PACBIOSEQ_LOCUS2158 [CAC9931065.1]
  PACBIOSEQ_LOCUS2591 [CAC9932802.1]
  PACBIOSEQ_LOCUS1999 [CAC9930271.1]
GT76
  PACBIOSEQ_LOCUS258 [CAC9922704.1]
CE4
  PACBIOSEQ_LOCUS4600 [CAC9940790.1]
  PACBIOSEQ_LOCUS4602 [CAC9940795.1]
AA1
  PACBIOSEQ_LOCUS2443 [CAC9932180.1]
  PACBIOSEQ_LOCUS4998 [CAC9942246.1]
  PACBIOSEQ_LOCUS1592 [CAC9928444.1]
AA2
  PACBIOSEQ_LOCUS4155 [CAC9939262.1]
AA6
  PACBIOSEQ_LOCUS311 [CAC9922916.1]
  PACBIOSEQ_LOCUS660 [CAC9924268.1]
  PACBIOSEQ_LOCUS1072 [CAC9926364.1]
CBM18+GH16
  PACBIOSEQ_LOCUS2094 [CAC9930838.1]
  PACBIOSEQ_LOCUS4487 [CAC9940495.1]
CBM21
  PACBIOSEQ_LOCUS6161 [CAC9946352.1]
  PACBIOSEQ_LOCUS1770 [CAC9929489.1]
  PACBIOSEQ_LOCUS2225 [CAC9931354.1]
  PACBIOSEQ_LOCUS4561 [CAC9940688.1]
CBM48
  PACBIOSEQ_LOCUS2642 [CAC9933048.1]
  PACBIOSEQ_LOCUS3474 [CAC9936707.1]
  PACBIOSEQ_LOCUS2192 [CAC9931209.1]
  PACBIOSEQ_LOCUS6512 [CAC9947705.1]
  PACBIOSEQ_LOCUS5481 [CAC9943979.1]
CBM48+GH13
  PACBIOSEQ_LOCUS2138 [CAC9931007.1]

Together, these records describe Saccharomyces cerevisiae SX2.